One subsystem of EMBL GEMs Raineyella antarctica LZ 22, a genome-scale metabolic model of Raineyella antarctica LZ 22: 8 reactions and 1 gene.
The model file names no subsystems; reactions are grouped by the subsystem or pathway that their identifiers have in BiGG, VMH, KEGG or MetaCyc, so a group may be only a fragment of its pathway.

reaction | equation | compartment | EC | gene rule | PMID
3 Hydroxyacyl ACPCoA Transacylase | (R)-3-Hydroxydecanoyl-[acyl-carrier protein] + CoA ⇌ Acyl carrier protein + (R)-Hydroxydecanoyl-CoA | cytosol | - | - | -
3 Hydroxyacyl ACPCoA Transacylase | (R)-3-Hydroxydodecanoyl-[acyl-carrier protein] + CoA ⇌ Acyl carrier protein + (R)-3-Hydroxydodecanoyl-CoA | cytosol | - | - | -
3 Hydroxyacyl ACPCoA Transacylase | (R)-3-Hydroxytetradecanoyl-[acyl-carrier protein] + CoA ⇌ Acyl carrier protein + (R)-3-hydroxytetradecanoyl-coa | cytosol | - | - | -
3 Hydroxyacyl ACPCoA Transacylase | (R)-3-Hydroxyoctanoyl-[acyl-carrier protein] + CoA ⇌ Acyl carrier protein + (R)-Hydroxyoctanoyl-CoA | cytosol | - | - | -
3R  3 Hydroxyacyl CoANADP oxidoreductase | 3-Oxooctanoyl-CoA + H+ + NADPH ⇌ NADP+ + (R)-Hydroxyoctanoyl-CoA | cytosol | 1.1.1.36 | WP_092608150.1 | -
3R  3 Hydroxyacyl CoANADP oxidoreductase | 3-Oxotetradecanoyl-CoA + H+ + NADPH ⇌ NADP+ + (R)-3-hydroxytetradecanoyl-coa | cytosol | 1.1.1.36 | WP_092608150.1 | -
R  Hydroxyacyl CoANADP oxidoreductase | 3-Oxododecanoyl-CoA + H+ + NADPH ⇌ NADP+ + (R)-3-Hydroxydodecanoyl-CoA | cytosol | - | WP_092608150.1 | -
3R  3 Hydroxyacyl CoANADP oxidoreductase | 3-Oxodecanoyl-CoA + H+ + NADPH ⇌ NADP+ + (R)-Hydroxydecanoyl-CoA | cytosol | 1.1.1.36 | WP_092608150.1 | -

Subsystem: PHAs Metabolism